MapMan bin: Solute transport > primary active transport > ABC superfamily > ABC1 family > subfamily ABCD transporter
Species: Calamus simplicifolius
Database: MapMan bin assignment (PLAZA 5.0)
Identifier: 24.1.3.1.3
Parent bin: Solute transport > primary active transport > ABC superfamily > ABC1 family

Genes assigned to this bin (4):
CALSI_Maker00004070, CALSI_Maker00006604, CALSI_Maker00032010, CALSI_Maker00044146
